Coenzyme F420 biosynthesis in Stygiolobus caldivivus

Class: Cofactor biosynthesis. Proteins placed by automatic annotation (unreviewed entries).

Other members. Genes: KN1_01330 (A0A8D5ZHM3)
